Organism: Eubacterium ramulus. Proteins placed by automatic annotation (unreviewed entries).

Sub-pathway: N(1)-(5-phospho-D-ribosyl)glycinamide from 5-phospho-alpha-D-ribose 1-diphosphate
Step 1 of 2: amidophosphoribosyltransferase (EC 2.4.2.14). Genes: purF (LG34_08770, A0A2V1JP19)
  5-phospho-beta-D-ribosylamine + L-glutamate + diphosphate = 5-phospho-alpha-D-ribose 1-diphosphate + L-glutamine + H2O [RHEA:14905]
Step 2 of 2: phosphoribosylamine--glycine ligase (EC 6.3.4.13). Genes: purD (LG34_15310, A0A2V1JLQ4)
  5-phospho-beta-D-ribosylamine + glycine + ATP = N(1)-(5-phospho-beta-D-ribosyl)glycinamide + ADP + phosphate + H(+) [RHEA:17453]

Sub-pathway: N(2)-formyl-N(1)-(5-phospho-D-ribosyl)glycinamide from N(1)-(5-phospho-D-ribosyl)glycinamide (10-formyl THF route)
Step 1 of 1: phosphoribosylglycinamide formyltransferase 1 (EC 2.1.2.2). Genes: purN (LG34_15305, A0A2V1JQR9)
  N(1)-(5-phospho-beta-D-ribosyl)glycinamide + (6R)-10-formyltetrahydrofolate = N(2)-formyl-N(1)-(5-phospho-beta-D-ribosyl)glycinamide + (6S)-5,6,7,8-tetrahydrofolate + H(+) [RHEA:15053]

Sub-pathway: 5-amino-1-(5-phospho-D-ribosyl)imidazole from N(2)-formyl-N(1)-(5-phospho-D-ribosyl)glycinamide
Step 2 of 2: phosphoribosylformylglycinamidine cyclo-ligase (EC 6.3.3.1). Genes: purM (LG34_15300, A0A2V1JLM5)
  2-formamido-N(1)-(5-O-phospho-beta-D-ribosyl)acetamidine + ATP = 5-amino-1-(5-phospho-beta-D-ribosyl)imidazole + ADP + phosphate + H(+) [RHEA:23032]

Sub-pathway: 5-amino-1-(5-phospho-D-ribosyl)imidazole-4-carboxylate from 5-amino-1-(5-phospho-D-ribosyl)imidazole (N5-CAIR route)
Step 2 of 2: 5-(carboxyamino)imidazole ribonucleotide mutase (EC 5.4.99.18). Genes: purE (LG34_15295, A0A2V1JN94)
  5-carboxyamino-1-(5-phospho-D-ribosyl)imidazole + H(+) = 5-amino-1-(5-phospho-D-ribosyl)imidazole-4-carboxylate [RHEA:13193]

Sub-pathway: 5-amino-1-(5-phospho-D-ribosyl)imidazole-4-carboxamide from 5-amino-1-(5-phospho-D-ribosyl)imidazole-4-carboxylate
Step 1 of 2: phosphoribosylaminoimidazolesuccinocarboxamide synthase (EC 6.3.2.6). Genes: purC (LG34_08765, A0A2V1JR86)
  5-amino-1-(5-phospho-D-ribosyl)imidazole-4-carboxylate + L-aspartate + ATP = (2S)-2-[5-amino-1-(5-phospho-beta-D-ribosyl)imidazole-4-carboxamido]succinate + ADP + phosphate + 2 H(+) [RHEA:22628]
Step 2 of 2: adenylosuccinate lyase (EC 4.3.2.2). Genes: LG34_08775 (A0A2V1JTR3)
  (2S)-2-[5-amino-1-(5-phospho-beta-D-ribosyl)imidazole-4-carboxamido]succinate = 5-amino-1-(5-phospho-beta-D-ribosyl)imidazole-4-carboxamide + fumarate [RHEA:23920]
  N(6)-(1,2-dicarboxyethyl)-AMP = fumarate + AMP [RHEA:16853]

Pathway: IMP biosynthesis via de novo pathway (purine metabolism) in Eubacterium ramulus.
